# Phosphatidylinositol signaling system - Penicillium digitatum
KEGG pathway pdp04070
Organism: Penicillium digitatum (Eukaryotes > Fungi > Ascomycetes > Eurotiomycetes)
Genes are placed on KEGG's reference pathway by orthology. The organism may not use every step.
Class: Environmental Information Processing > Signal transduction

Reactions:
- 1D-myo-Inositol 3-phosphate => myo-Inositol. 1D-myo-Inositol 3-phosphate + H2O <=> myo-Inositol + Orthophosphate (R01187, EC 3.1.3.25). Catalysed by myo-inositol-1(or 4)-monophosphatase: PDIP_30860, PDIP_67970.
- myo-Inositol + CDP-diacylglycerol => 1-Phosphatidyl-D-myo-inositol. CDP-diacylglycerol + myo-Inositol <=> CMP + 1-Phosphatidyl-D-myo-inositol (R01802, EC 2.7.8.11). Catalysed by CDP-diacylglycerol--inositol 3-phosphatidyltransferase: PDIP_65720.
- 1-Phosphatidyl-D-myo-inositol => 1,2-Diacyl-sn-glycerol + Inositol 1-phosphate. 1-Phosphatidyl-D-myo-inositol + H2O <=> Inositol 1-phosphate + 1,2-Diacyl-sn-glycerol (R03332, EC 3.1.4.11). Catalysed by phosphatidylinositol phospholipase C, delta: PDIP_26340.
- Inositol 1-phosphate => myo-Inositol. Inositol 1-phosphate + H2O <=> myo-Inositol + Orthophosphate (R01185, EC 3.1.3.25). Catalysed by myo-inositol-1(or 4)-monophosphatase: PDIP_30860, PDIP_67970.
- Phosphatidate => CDP-diacylglycerol. CTP + Phosphatidate <=> Diphosphate + CDP-diacylglycerol (R01799, EC 2.7.7.41). Catalysed by phosphatidate cytidylyltransferase: PDIP_25760.
- 1-Phosphatidyl-D-myo-inositol => 1-Phosphatidyl-1D-myo-inositol 4-phosphate. ATP + 1-Phosphatidyl-D-myo-inositol <=> ADP + 1-Phosphatidyl-1D-myo-inositol 4-phosphate (R03361, EC 2.7.1.67). Catalysed by phosphatidylinositol 4-kinase A: PDIP_01840; phosphatidylinositol 4-kinase type 2: PDIP_79310.
- 1-Phosphatidyl-1D-myo-inositol 4-phosphate => 1-Phosphatidyl-D-myo-inositol 4,5-bisphosphate. ATP + 1-Phosphatidyl-1D-myo-inositol 4-phosphate <=> ADP + 1-Phosphatidyl-D-myo-inositol 4,5-bisphosphate (R03469, EC 2.7.1.68). Catalysed by 1-phosphatidylinositol-4-phosphate 5-kinase: PDIP_00910.
- 1-Phosphatidyl-D-myo-inositol 4,5-bisphosphate => D-myo-Inositol 1,4,5-trisphosphate + 1,2-Diacyl-sn-glycerol. 1-Phosphatidyl-D-myo-inositol 4,5-bisphosphate + H2O <=> D-myo-Inositol 1,4,5-trisphosphate + 1,2-Diacyl-sn-glycerol (R03435, EC 3.1.4.11). Catalysed by phosphatidylinositol phospholipase C, delta: PDIP_26340.
- myo-Inositol 4-phosphate => myo-Inositol. myo-Inositol 4-phosphate + H2O <=> myo-Inositol + Orthophosphate (R01186, EC 3.1.3.25). Catalysed by myo-inositol-1(or 4)-monophosphatase: PDIP_30860, PDIP_67970.
- 1D-myo-Inositol 1,3,4,6-tetrakisphosphate => 1D-myo-Inositol 1,3,4,5,6-pentakisphosphate. ATP + 1D-myo-Inositol 1,3,4,6-tetrakisphosphate <=> ADP + 1D-myo-Inositol 1,3,4,5,6-pentakisphosphate (R03478, EC 2.7.1.140). Catalysed by inositol-polyphosphate multikinase: PDIP_60410.
- 1D-myo-Inositol 1,3,4,5,6-pentakisphosphate => Phytic acid. Phytic acid + ADP <=> 1D-myo-Inositol 1,3,4,5,6-pentakisphosphate + ATP (R05202, EC 2.7.1.158). Catalysed by inositol-pentakisphosphate 2-kinase: PDIP_25530.
- Phytic acid => 1-Diphosinositol pentakisphosphate. ATP + Phytic acid <=> ADP + 1-Diphosinositol pentakisphosphate (R05799, EC 2.7.4.24). Catalysed by inositol-hexakisphosphate/diphosphoinositol-pentakisphosphate 1-kinase: PDIP_68000.
- 1-Diphosinositol pentakisphosphate => 1D-myo-Inositol 1,5-bis(diphosphate) 2,3,4,6-tetrakisphosphate. ATP + 1-Diphosinositol pentakisphosphate <=> ADP + 1D-myo-Inositol 1,5-bis(diphosphate) 2,3,4,6-tetrakisphosphate (R10548, EC 2.7.4.21). Catalysed by inositol-hexakisphosphate 5-kinase: PDIP_59050.
- Phytic acid => 5-PP-InsP5. ATP + Phytic acid <=> ADP + 5-PP-InsP5 (R09087, EC 2.7.4.21). Catalysed by inositol-hexakisphosphate 5-kinase: PDIP_59050.
- 5-PP-InsP5 => 1D-myo-Inositol 1,5-bis(diphosphate) 2,3,4,6-tetrakisphosphate. ATP + 5-PP-InsP5 <=> ADP + 1D-myo-Inositol 1,5-bis(diphosphate) 2,3,4,6-tetrakisphosphate (R08964, EC 2.7.4.24). Catalysed by inositol-hexakisphosphate/diphosphoinositol-pentakisphosphate 1-kinase: PDIP_68000.
- 1D-myo-Inositol 1,3,4,5-tetrakisphosphate => 1D-myo-Inositol 1,3,4,5,6-pentakisphosphate. ATP + 1D-myo-Inositol 1,3,4,5-tetrakisphosphate <=> ADP + 1D-myo-Inositol 1,3,4,5,6-pentakisphosphate (R10953, EC 2.7.1.151). Catalysed by inositol-polyphosphate multikinase: PDIP_60410.
- D-myo-Inositol 1,4,5-trisphosphate => 1D-myo-Inositol 1,4,5,6-tetrakisphosphate. ATP + D-myo-Inositol 1,4,5-trisphosphate <=> ADP + 1D-myo-Inositol 1,4,5,6-tetrakisphosphate (R05800, EC 2.7.1.151). Catalysed by inositol-polyphosphate multikinase: PDIP_60410.
- 1D-myo-Inositol 1,4,5,6-tetrakisphosphate => 1D-myo-Inositol 1,3,4,5,6-pentakisphosphate. ATP + 1D-myo-Inositol 1,4,5,6-tetrakisphosphate <=> ADP + 1D-myo-Inositol 1,3,4,5,6-pentakisphosphate (R05801, EC 2.7.1.151). Catalysed by inositol-polyphosphate multikinase: PDIP_60410.
- 1-Phosphatidyl-D-myo-inositol 4,5-bisphosphate => 1-Phosphatidyl-1D-myo-inositol 4-phosphate. 1-Phosphatidyl-D-myo-inositol 4,5-bisphosphate + H2O <=> 1-Phosphatidyl-1D-myo-inositol 4-phosphate + Orthophosphate (R04404, EC 3.1.3.36). Catalysed by inositol polyphosphate 5-phosphatase INPP5B/F: PDIP_52440; synaptojanin: PDIP_01760.
- 1-Phosphatidyl-D-myo-inositol => 1-Phosphatidyl-1D-myo-inositol 3-phosphate. ATP + 1-Phosphatidyl-D-myo-inositol <=> ADP + 1-Phosphatidyl-1D-myo-inositol 3-phosphate (R03362, EC 2.7.1.137). Catalysed by phosphatidylinositol 3-kinase: PDIP_51620.
- 1-Phosphatidyl-1D-myo-inositol 3-phosphate => 1-Phosphatidyl-1D-myo-inositol 3,5-bisphosphate. ATP + 1-Phosphatidyl-1D-myo-inositol 3-phosphate <=> ADP + 1-Phosphatidyl-1D-myo-inositol 3,5-bisphosphate (R05802, EC 2.7.1.150). Catalysed by 1-phosphatidylinositol-3-phosphate 5-kinase: PDIP_70550.
- 1-Phosphatidyl-1D-myo-inositol 3,5-bisphosphate => 1-Phosphatidyl-1D-myo-inositol 5-phosphate. 1-Phosphatidyl-1D-myo-inositol 3,5-bisphosphate + H2O <=> 1-Phosphatidyl-1D-myo-inositol 5-phosphate + Orthophosphate (R10928, EC 3.1.3.95). Catalysed by myotubularin-related protein 6/7/8: PDIP_73810.
- Phosphatidylinositol-3,4,5-trisphosphate => 1-Phosphatidyl-1D-myo-inositol 3,4-bisphosphate. Phosphatidylinositol-3,4,5-trisphosphate + H2O <=> 1-Phosphatidyl-1D-myo-inositol 3,4-bisphosphate + Orthophosphate (R09827, EC 3.1.3.36). Catalysed by inositol polyphosphate 5-phosphatase INPP5B/F: PDIP_52440; synaptojanin: PDIP_01760.
- 1-Phosphatidyl-1D-myo-inositol 4-phosphate => 1,2-Diacyl-sn-glycerol + 1D-myo-Inositol 1,4-bisphosphate. 1-Phosphatidyl-1D-myo-inositol 4-phosphate + H2O <=> 1D-myo-Inositol 1,4-bisphosphate + 1,2-Diacyl-sn-glycerol (R10952, EC 3.1.4.11). Catalysed by phosphatidylinositol phospholipase C, delta: PDIP_26340.
- 1-Phosphatidyl-1D-myo-inositol 4-phosphate => 1-Phosphatidyl-D-myo-inositol. 1-Phosphatidyl-1D-myo-inositol 4-phosphate + H2O <=> 1-Phosphatidyl-D-myo-inositol + Orthophosphate (R11680, EC 3.1.3.-). Catalysed by phosphatidylinositol 4-phosphatase: PDIP_87590.
- 1-Phosphatidyl-D-myo-inositol => 1-Phosphatidyl-1D-myo-inositol 5-phosphate. ATP + 1-Phosphatidyl-D-myo-inositol <=> ADP + 1-Phosphatidyl-1D-myo-inositol 5-phosphate (R10951, EC 2.7.1.150). Catalysed by 1-phosphatidylinositol-3-phosphate 5-kinase: PDIP_70550.

Other genes on the map:
- PDIP_59840: Protein kinase [K02677; EC 2.7.11.13]
